Nicotinate and nicotinamide metabolism - Methylophaga marina
KEGG pathway mmaf00760
Organism: Methylophaga marina (Prokaryotes > Bacteria > other Gammaproteobacteria > Methylophaga)
Derived from the reference map by orthology, which does not show that the pathway is active here.
Class: Metabolism > Metabolism of cofactors and vitamins

NAD biosynthesis, aspartate => quinolinate => NAD (module M00115, complete in this genome)
Step 1: L-Aspartate => Iminoaspartate. L-Aspartate + Oxygen <=> Iminoaspartate + Hydrogen peroxide (R00481, EC 1.4.3.16). Catalysed by L-aspartate oxidase: nadB (GCM100_05920).
Step 2: Iminoaspartate => Quinolinate. Quinolinate + 2 H2O + Orthophosphate <=> Iminoaspartate + Glycerone phosphate (R04292, EC 2.5.1.72). Catalysed by quinolinate synthase: nadA (GCM100_11810).
Step 3: Quinolinate => Nicotinate D-ribonucleotide. Nicotinate D-ribonucleotide + Diphosphate + CO2 <=> Quinolinate + 5-Phospho-alpha-D-ribose 1-diphosphate (R03348, EC 2.4.2.19). Catalysed by nicotinate-nucleotide pyrophosphorylase (carboxylating): GCM100_04170.
Step 4: Nicotinate D-ribonucleotide <=> Deamino-NAD+. ATP + Nicotinate D-ribonucleotide <=> Diphosphate + Deamino-NAD+ (R03005, EC 2.7.7.18). Catalysed by nicotinate-nucleotide adenylyltransferase: nadD (GCM100_06860).
Step 5: Deamino-NAD+ => NAD+. ATP + Deamino-NAD+ + L-Glutamine + H2O <=> AMP + Diphosphate + NAD+ + L-Glutamate (R00257, EC 6.3.5.1). Catalysed by NAD+ synthase (glutamine-hydrolysing): nadE (GCM100_06040).

Further reactions
* Succinate semialdehyde => Succinate. Succinate semialdehyde + NAD+ + H2O <=> Succinate + NADH + H+ (R00713, EC 1.2.1.16). Catalysed by succinate-semialdehyde dehydrogenase / glutarate-semialdehyde dehydrogenase: GCM100_02310, GCM100_25050.
* Succinate semialdehyde => Succinate. Succinate semialdehyde + NADP+ + H2O <=> Succinate + NADPH + H+ (R00714, EC 1.2.1.16, 1.2.1.79). Catalysed by succinate-semialdehyde dehydrogenase / glutarate-semialdehyde dehydrogenase: GCM100_02310, GCM100_25050.
* Nicotinate D-ribonucleotide => Nicotinate D-ribonucleoside. Nicotinate D-ribonucleotide + H2O <=> Nicotinate D-ribonucleoside + Orthophosphate (R03346, EC 3.1.3.5). Catalysed by 5'-nucleotidase: GCM100_00010, GCM100_31070; 5'/3'-nucleotidase: surE (GCM100_21520).
* Deamino-NAD+ => Nicotinate D-ribonucleotide. Deamino-NAD+ + H2O <=> AMP + Nicotinate D-ribonucleotide (R03004, EC 3.6.1.9). Catalysed by nucleoside triphosphate diphosphatase: GCM100_02690.
* NAD+ => Nicotinamide D-ribonucleotide. NAD+ + H2O <=> AMP + Nicotinamide D-ribonucleotide (R00103, EC 3.6.1.9). Catalysed by nucleoside triphosphate diphosphatase: GCM100_02690.
* Nicotinamide D-ribonucleotide <=> NAD+. ATP + Nicotinamide D-ribonucleotide <=> Diphosphate + NAD+ (R00137, EC 2.7.7.18). Catalysed by nicotinate-nucleotide adenylyltransferase: nadD.
* NAD+ => NADP+. ATP + NAD+ <=> ADP + NADP+ (R00104, EC 2.7.1.23). Catalysed by NAD+ kinase: nadK (GCM100_26210).
* Nicotinamide D-ribonucleotide => Nicotinate D-ribonucleotide. Nicotinamide D-ribonucleotide + H2O <=> Nicotinate D-ribonucleotide + Ammonia (R02322, EC 3.5.1.42). Catalysed by nicotinamide-nucleotide amidase: pncC (GCM100_03020).
* Nicotinamide D-ribonucleotide => Nicotinamide-beta-riboside. Nicotinamide D-ribonucleotide + H2O <=> Nicotinamide-beta-riboside + Orthophosphate (R02323, EC 3.1.3.5). Catalysed by 5'-nucleotidase: GCM100_00010, GCM100_31070; 5'/3'-nucleotidase: surE.

Modules complete in this genome
* NAD biosynthesis, aspartate => quinolinate => NAD (M00115)
